A KEGG organism pathway
Organism: Pseudomonas moorei (Prokaryotes > Bacteria > other Gammaproteobacteria > Pseudomonas)
The steps and any description are KEGG's general ones. This genome's genes are matched to them by orthology.

## Interactions and regulation (reference wiring, genes placed by orthology)
* PMm318_A56710 [cheA] activates PMm318_A56730 [cheY], PMm318_A44320 [cheB]/PMm318_A56700 [cheB] and PMm318_A21040 [cheV]/PMm318_A29060 [cheV]/PMm318_A59330 [cheV] by phosphorylation.
* PMm318_A44320 [cheB]/PMm318_A56700 [cheB] activates and inhibits pctA_1 group (pctA_1, pctA_2, ctpL, mlp37, PMm318_A02560 [mcp], PMm318_A03200 [mcp], PMm318_A03800 [mcp], PMm318_A04550 [mcp], PMm318_A10420 [mcp], PMm318_A15070 [mcp], PMm318_A15130 [mcp], PMm318_A15310 [mcp], PMm318_A16120 [mcp], PMm318_A16150 [mcp], PMm318_A18330 [mcp], PMm318_A18900 [mcp], PMm318_A19740 [mcp], PMm318_A26020 [mcp], PMm318_A26630 [mcp], PMm318_A32770 [mcp], PMm318_A33600 [mcp], PMm318_A34460 [mcp], PMm318_A35190 [mcp], PMm318_A35440 [mcp], PMm318_A37990 [mcp], PMm318_A42320 [mcp], PMm318_A43270 [mcp], PMm318_A53520 [mcp], PMm318_A53540 [mcp], PMm318_A56050 [mcp], PMm318_A59870 [mcp], PMm318_A60100 [mcp], PMm318_A60510 [mcp]) and PMm318_A37560 [aer]/PMm318_A49600 [aer]/PMm318_A54030 [aer] by demethylation.
* PMm318_A37560 [aer]/PMm318_A49600 [aer]/PMm318_A54030 [aer] activates the complex of PMm318_A56650 [cheW]/PMm318_A56660 [cheW] + PMm318_A56710 [cheA].
* pctA_1 group activates the complex of PMm318_A56650 [cheW]/PMm318_A56660 [cheW] + PMm318_A56710 [cheA].
* PMm318_A56730 [cheY] acts indirectly on the complex of fliN + fliM + fliG.
* The complex of fliN + fliM + fliG acts indirectly on the complex of motA/PMm318_A56690 [motA] + motB/motD.
* cheR/PMm318_A44330 [cheR] activates and inhibits pctA_1 group and PMm318_A37560 [aer]/PMm318_A49600 [aer]/PMm318_A54030 [aer] by methylation.
* PMm318_A56720 [cheZ] inhibits PMm318_A56730 [cheY] by dephosphorylation.
* fliN inhibits PMm318_A56730 [cheY] by dephosphorylation.
* D-Ribose activates PMm318_A31570 [rbsB].
* Dipeptide activates PMm318_A10650 [dppA] group (PMm318_A10650 [dppA], PMm318_A19960 [dppA], PMm318_A19980 [dppA], PMm318_A19990 [dppA]).

## Genes
* pctA_1 (PMm318_A00380): (GenBank) methyl-accepting chemotaxis protein PctA [K03406]
* PMm318_A02560: methyl-accepting chemotaxis protein [K03406]
* PMm318_A03200: PAS domain-containing methyl-accepting chemotaxis protein [K03406]
* PMm318_A03800: methyl-accepting chemotaxis protein [K03406]
* PMm318_A04550: methyl-accepting chemotaxis protein [K03406]
* PMm318_A10420: methyl-accepting chemotaxis protein [K03406]
* pctA_2 (PMm318_A13490): (GenBank) methyl-accepting chemotaxis protein PctA [K03406]
* PMm318_A15070: methyl-accepting chemotaxis protein [K03406]
* PMm318_A15130: methyl-accepting chemotaxis protein [K03406]
* PMm318_A15310: methyl-accepting chemotaxis protein [K03406]
* PMm318_A16120: methyl-accepting chemotaxis protein [K03406]
* PMm318_A16150: methyl-accepting chemotaxis protein [K03406]
* ctpL (PMm318_A17980): (GenBank) methyl-accepting chemotaxis protein CtpL [K03406]
* PMm318_A18330: methyl-accepting chemotaxis protein [K03406]
* PMm318_A18900: methyl-accepting chemotaxis protein [K03406]
* PMm318_A19740: methyl-accepting chemotaxis protein [K03406]
* PMm318_A26020: methyl-accepting chemotaxis protein [K03406]
* PMm318_A26630: methyl-accepting chemotaxis protein [K03406]
* PMm318_A32770: methyl-accepting chemotaxis protein [K03406]
* PMm318_A33600: methyl-accepting chemotaxis protein [K03406]
* PMm318_A34460: methyl-accepting chemotaxis protein [K03406]
* PMm318_A35190: methyl-accepting chemotaxis protein [K03406]
* PMm318_A35440: methyl-accepting chemotaxis protein [K03406]
* mlp37 (PMm318_A37480): (GenBank) methyl-accepting chemotaxis protein Mlp37 [K03406]
* PMm318_A37990: methyl-accepting chemotaxis protein [K03406]
* PMm318_A42320: methyl-accepting chemotaxis protein [K03406]
* PMm318_A43270: hypothetical protein [K03406]
* PMm318_A53520: methyl-accepting chemotaxis protein [K03406]
* PMm318_A53540: methyl-accepting chemotaxis protein [K03406]
* PMm318_A56050: methyl-accepting chemotaxis protein [K03406]
* PMm318_A59870: methyl-accepting chemotaxis protein [K03406]
* PMm318_A60100: PAS domain-containing methyl-accepting chemotaxis protein [K03406]
* PMm318_A60510: methyl-accepting chemotaxis protein [K03406]
* PMm318_A37560: PAS domain-containing methyl-accepting chemotaxis protein [K03776]
* PMm318_A49600: PAS domain-containing methyl-accepting chemotaxis protein [K03776]
* PMm318_A54030: PAS domain-containing methyl-accepting chemotaxis protein [K03776]
* PMm318_A31570: sugar ABC transporter substrate-binding protein [K10439]
* PMm318_A10650: ABC transporter substrate-binding protein [K12368]
* PMm318_A19960: ABC transporter substrate-binding protein [K12368]
* PMm318_A19980: ABC transporter substrate-binding protein [K12368]
* PMm318_A19990: ABC transporter substrate-binding protein [K12368]
* PMm318_A56710: chemotaxis protein CheA [K03407; EC 2.7.13.3]
* PMm318_A56650: chemotaxis protein CheW [K03408]
* PMm318_A56660: chemotaxis protein CheW [K03408]
* PMm318_A56730: chemotaxis response regulator CheY [K03413]
* PMm318_A56720: protein phosphatase CheZ [K03414]
* PMm318_A44320: chemotaxis protein CheB [K03412; EC 3.1.1.61, 3.5.1.44]
* PMm318_A56700: chemotaxis response regulator protein-glutamate methylesterase [K03412; EC 3.1.1.61, 3.5.1.44]
* PMm318_A21040: chemotaxis protein [K03415]
* PMm318_A29060: chemotaxis protein CheV [K03415]
* PMm318_A59330: chemotaxis protein CheV [K03415]
* PMm318_A44330: chemotaxis protein CheR [K00575; EC 2.1.1.80]
* cheR (PMm318_A59320): (GenBank) protein-glutamate O-methyltransferase CheR [K00575; EC 2.1.1.80]
* fliG (PMm318_A56950): (GenBank) flagellar motor switch protein FliG [K02410]
* fliM (PMm318_A56850): (GenBank) flagellar motor switch protein FliM [K02416]
* fliN (PMm318_A56840): (GenBank) flagellar motor switch protein FliN [K02417]
* motA (PMm318_A16790): (GenBank) flagellar motor stator protein MotA [K02556]
* PMm318_A56690: flagellar motor protein [K02556]
* motB (PMm318_A16800): (GenBank) flagellar motor protein MotB [K02557]
* motD (PMm318_A56680): (GenBank) flagellar motor protein MotD [K02557]

This pathway is Bacterial chemotaxis - Pseudomonas moorei.
KEGG pathway pmor02030
Class: Cellular Processes > Cell motility
